Organism: Secale cereale
Source: MapMan bin assignment (PLAZA 5.0)

Light (70):
GWHGASIY008499, GWHGASIY013738, GWHGASIY014058, GWHGASIY025916, GWHGASIY015918, GWHGASIY026145, GWHGASIY024465, GWHGASIY032208, GWHGASIY008862, GWHGASIY040755, GWHGASIY026642, GWHGASIY031739, GWHGASIY032214, GWHGASIY020619, GWHGASIY005296, GWHGASIY037690, GWHGASIY028400, GWHGASIY013993, GWHGASIY013740, GWHGASIY038884, GWHGASIY033418, GWHGASIY026142, GWHGASIY026023, GWHGASIY032210, GWHGASIY008538,
GWHGASIY010178, GWHGASIY030008, GWHGASIY042872, GWHGASIY042201, GWHGASIY024441, GWHGASIY039021, GWHGASIY029170, GWHGASIY019336, GWHGASIY043237, GWHGASIY027133, GWHGASIY028959, GWHGASIY013797, GWHGASIY002261, GWHGASIY008789, GWHGASIY038259, GWHGASIY034645, GWHGASIY032004, GWHGASIY020623, GWHGASIY038538, GWHGASIY042169, GWHGASIY018507, GWHGASIY026633, GWHGASIY039928, GWHGASIY025606, GWHGASIY035362,
GWHGASIY028925, GWHGASIY005295, GWHGASIY019001, GWHGASIY040726, GWHGASIY019533, GWHGASIY040450, GWHGASIY041216, GWHGASIY017943, GWHGASIY011282, GWHGASIY009111, GWHGASIY003137, GWHGASIY037688, GWHGASIY017220, GWHGASIY020075, GWHGASIY008322, GWHGASIY013547, GWHGASIY005809, GWHGASIY028129, GWHGASIY028968, GWHGASIY005743

Symbiont (42):
GWHGASIY014544, GWHGASIY009649, GWHGASIY033992, GWHGASIY031612, GWHGASIY022618, GWHGASIY018100, GWHGASIY036995, GWHGASIY016833, GWHGASIY006863, GWHGASIY034062, GWHGASIY015600, GWHGASIY038457, GWHGASIY016932, GWHGASIY027367, GWHGASIY009188, GWHGASIY009641, GWHGASIY018934, GWHGASIY018948, GWHGASIY018591, GWHGASIY022896, GWHGASIY030961, GWHGASIY031605, GWHGASIY006336, GWHGASIY031643, GWHGASIY001682,
GWHGASIY029782, GWHGASIY007631, GWHGASIY026017, GWHGASIY030962, GWHGASIY005095, GWHGASIY026100, GWHGASIY014487, GWHGASIY024715, GWHGASIY003998, GWHGASIY022540, GWHGASIY016933, GWHGASIY027775, GWHGASIY018090, GWHGASIY008480, GWHGASIY010799, GWHGASIY030274, GWHGASIY037794

Virus (25):
GWHGASIY000956, GWHGASIY002487, GWHGASIY004631, GWHGASIY008330, GWHGASIY009970, GWHGASIY011390, GWHGASIY015520, GWHGASIY020698, GWHGASIY023420, GWHGASIY023471, GWHGASIY028577, GWHGASIY028596, GWHGASIY028598, GWHGASIY029972, GWHGASIY030615, GWHGASIY032369, GWHGASIY032732, GWHGASIY032815, GWHGASIY032833, GWHGASIY033088, GWHGASIY034344, GWHGASIY036140, GWHGASIY036546, GWHGASIY036552, GWHGASIY038006

Multi-stress (1):
GWHGASIY001195

Carbon dioxide (4):
GWHGASIY005343, GWHGASIY015291, GWHGASIY031653, GWHGASIY040316

Gravity (20):
GWHGASIY020779, GWHGASIY025139, GWHGASIY025455, GWHGASIY008707, GWHGASIY017613, GWHGASIY035235, GWHGASIY017659, GWHGASIY026188, GWHGASIY031872, GWHGASIY007549, GWHGASIY035227, GWHGASIY000084, GWHGASIY041851, GWHGASIY003373, GWHGASIY016380, GWHGASIY033102, GWHGASIY019378, GWHGASIY027672, GWHGASIY007348, GWHGASIY014947

Temperature (29):
GWHGASIY007068, GWHGASIY024585, GWHGASIY005176, GWHGASIY009545, GWHGASIY034060, GWHGASIY034071, GWHGASIY028347, GWHGASIY007049, GWHGASIY042870, GWHGASIY016104, GWHGASIY038884, GWHGASIY039474, GWHGASIY036735, GWHGASIY015811, GWHGASIY030834, GWHGASIY012666, GWHGASIY043312, GWHGASIY010636, GWHGASIY030325, GWHGASIY017398, GWHGASIY024493, GWHGASIY040925, GWHGASIY031390, GWHGASIY010750, GWHGASIY031457,
GWHGASIY007050, GWHGASIY004401, GWHGASIY043196, GWHGASIY034061

Drought (2):
GWHGASIY007632 GWHGASIY033039

Salinity (11):
GWHGASIY003448 GWHGASIY003727 GWHGASIY012575 GWHGASIY013059 GWHGASIY015345 GWHGASIY016607 GWHGASIY018341 GWHGASIY024608 GWHGASIY026714 GWHGASIY040207 GWHGASIY041774

Toxic compounds (44):
GWHGASIY019542, GWHGASIY035406, GWHGASIY023917, GWHGASIY036353, GWHGASIY020880, GWHGASIY002503, GWHGASIY002516, GWHGASIY003083, GWHGASIY038631, GWHGASIY029787, GWHGASIY030558, GWHGASIY020881, GWHGASIY036081, GWHGASIY002524, GWHGASIY031217, GWHGASIY035414, GWHGASIY023919, GWHGASIY010739, GWHGASIY031121, GWHGASIY021344, GWHGASIY023918, GWHGASIY002533, GWHGASIY031119, GWHGASIY035400, GWHGASIY000312,
GWHGASIY038638, GWHGASIY024011, GWHGASIY038632, GWHGASIY041075, GWHGASIY035408, GWHGASIY010737, GWHGASIY041078, GWHGASIY003086, GWHGASIY003087, GWHGASIY003084, GWHGASIY013405, GWHGASIY029771, GWHGASIY015688, GWHGASIY038634, GWHGASIY030335, GWHGASIY031228, GWHGASIY003082, GWHGASIY030133, GWHGASIY030131

Damage (2):
GWHGASIY020686, GWHGASIY021376

Pathogen (145):
GWHGASIY000184, GWHGASIY000192, GWHGASIY000195, GWHGASIY000196, GWHGASIY000205, GWHGASIY000212, GWHGASIY000265, GWHGASIY000288, GWHGASIY000534, GWHGASIY000543, GWHGASIY000549, GWHGASIY000640, GWHGASIY001294, GWHGASIY001796, GWHGASIY001920, GWHGASIY002338, GWHGASIY002509, GWHGASIY002990, GWHGASIY003033, GWHGASIY003459, GWHGASIY003876, GWHGASIY004012, GWHGASIY004025, GWHGASIY005108, GWHGASIY005696,
GWHGASIY006098, GWHGASIY006385, GWHGASIY006633, GWHGASIY007481, GWHGASIY007738, GWHGASIY008161, GWHGASIY008609, GWHGASIY008657, GWHGASIY009020, GWHGASIY009140, GWHGASIY009897, GWHGASIY009898, GWHGASIY010257, GWHGASIY010381, GWHGASIY011098, GWHGASIY011516, GWHGASIY011679, GWHGASIY011804, GWHGASIY011805, GWHGASIY012877, GWHGASIY013378, GWHGASIY013670, GWHGASIY014093, GWHGASIY014094, GWHGASIY014789,
GWHGASIY014865, GWHGASIY016315, GWHGASIY016316, GWHGASIY016572, GWHGASIY017321, GWHGASIY017395, GWHGASIY017396, GWHGASIY017461, GWHGASIY017463, GWHGASIY017561, GWHGASIY019110, GWHGASIY020065, GWHGASIY020194, GWHGASIY020195, GWHGASIY020759, GWHGASIY020918, GWHGASIY020919, GWHGASIY020920, GWHGASIY020921, GWHGASIY020923, GWHGASIY021144, GWHGASIY021845, GWHGASIY023523, GWHGASIY023851, GWHGASIY024000,
GWHGASIY024346, GWHGASIY024704, GWHGASIY024893, GWHGASIY024895, GWHGASIY024923, GWHGASIY026070, GWHGASIY026848, GWHGASIY026951, GWHGASIY026952, GWHGASIY026953, GWHGASIY027090, GWHGASIY027760, GWHGASIY029004, GWHGASIY029033, GWHGASIY029089, GWHGASIY029150, GWHGASIY029420, GWHGASIY029433, GWHGASIY029519, GWHGASIY029545, GWHGASIY029790, GWHGASIY030128, GWHGASIY030143, GWHGASIY030853, GWHGASIY030861,
GWHGASIY031443, GWHGASIY031503, GWHGASIY031889, GWHGASIY031890, GWHGASIY031919, GWHGASIY032007, GWHGASIY032067, GWHGASIY032757, GWHGASIY033530, GWHGASIY033531, GWHGASIY034278, GWHGASIY034281, GWHGASIY034983, GWHGASIY035415, GWHGASIY035472, GWHGASIY035475, GWHGASIY036922, GWHGASIY037375, GWHGASIY037377, GWHGASIY037654, GWHGASIY037665, GWHGASIY038551, GWHGASIY038835, GWHGASIY038924, GWHGASIY038925,
GWHGASIY039031, GWHGASIY039176, GWHGASIY039233, GWHGASIY039369, GWHGASIY040827, GWHGASIY041194, GWHGASIY041226, GWHGASIY041443, GWHGASIY041552, GWHGASIY041553, GWHGASIY041555, GWHGASIY041886, GWHGASIY041887, GWHGASIY042184, GWHGASIY042202, GWHGASIY042239, GWHGASIY042953, GWHGASIY043118, GWHGASIY043294, GWHGASIY043761

MapMan bin: External stimuli response
Identifier: 26
Child terms with annotated genes: External stimuli response > light (70); External stimuli response > symbiont (42); External stimuli response > virus (25); External stimuli response > multi-stress (1); External stimuli response > carbon dioxide (4); External stimuli response > gravity (20); External stimuli response > temperature (29); External stimuli response > drought (2); External stimuli response > salinity (11); External stimuli response > toxic compounds (44); External stimuli response > damage (2); External stimuli response > pathogen (145)
